AGORA2 Haemophilus pittmaniae HK 85: Heme synthesis
Organism: Haemophilus pittmaniae HK 85
4 reactions and 4 genes.
Reactions are grouped by the subsystem they have in other AGORA2 strains.

reaction | equation | compartment | EC | gene rule | PMID
Ferrochelatase, Cytosol | Fe2+ + Protoporphyrin → 2 H+ + Protoheme | cytoplasm | - | HMPREF9952_RS03435 | -
glutamate-1-semialdehyde aminotransferase | L-Glutamate 1-semialdehyde ⇌ 5-Amino-4-oxopentanoate | cytoplasm | 5.4.3.8 | HMPREF9952_RS05235 | -
Hydroxymethylbilane Synthase | H2O + 4 Porphobilinogen → Hydroxymethylbilane + 4 Ammonium | cytoplasm | 2.5.1.61, 4.3.1.8 | HMPREF9952_RS05025 | -
Uroporphyrinogen-Iii Synthase | Hydroxymethylbilane → H2O + Uroporphyrinogen III | cytoplasm | 4.2.1.75 | HMPREF9952_RS05030 | -

Genes: HMPREF9952_RS03435, HMPREF9952_RS05235, HMPREF9952_RS05025, HMPREF9952_RS05030